Organism: Miscanthus sinensis
Source: MapMan bin assignment (PLAZA 5.0)

Genes assigned to this bin (4):
Misin04G092400, Misin03G070400, Misin01G242400, Misin01G242700

MapMan bin: Cell wall organisation > hemicellulose > xyloglucan > modification and degradation > 1,2-alpha-fucosidase
Identifier: 21.2.1.2.3
Parent bin: Cell wall organisation > hemicellulose > xyloglucan > modification and degradation
